Pathway: O-Antigen repeat unit biosynthesis - Photorhabdus laumondii subsp. laumondii TTO1
KEGG pathway plu00542
Organism: Photorhabdus laumondii subsp. laumondii TTO1 (Prokaryotes > Bacteria > Enterobacteria > Photorhabdus)
Derived from the reference map by orthology, which does not show that the pathway is active here.
Class: Metabolism > Glycan biosynthesis and metabolism

Genes
* wecA (plu4662): undecaprenyl-phosphate alpha-N-acetylglucosaminyltransferase [K02851; EC 2.7.8.33, 2.7.8.35]
